Selenocysteinyl-tRNA(Sec) biosynthesis in Thioflexithrix psekupsensis

Class: Aminoacyl-tRNA biosynthesis. Proteins placed by automatic annotation (unreviewed entries).

Sub-pathway: L-seryl-tRNA(Sec) from L-serine and tRNA(Sec)
Step 1 of 1: serine--tRNA ligase (EC 6.1.1.11). Genes: serS (TPSD3_07420, A0A251X8A2)
  tRNA(Sec) + L-serine + ATP = L-seryl-tRNA(Sec) + AMP + diphosphate + H(+) [RHEA:42580]
  tRNA(Ser) + L-serine + ATP = L-seryl-tRNA(Ser) + AMP + diphosphate + H(+) [RHEA:12292]
